Carbohydrates and related molecules in Skermanella aerolata KACC 11604 5416T 32
Subsystem of EMBL GEMs Skermanella aerolata KACC 11604 5416T 32, a genome-scale metabolic model of Skermanella aerolata KACC 11604 5416T 32. It holds 10 reactions and 6 genes.
The model file names no subsystems; reactions are grouped by the subsystem or pathway that their identifiers have in BiGG, VMH, KEGG or MetaCyc, so a group may be only a fragment of its pathway.

1. Aldehyde dehydrogenase  propanal  NAD
   H2O + NAD+ + Propanal => 2 H+ + NADH + Propionate (n-C3:0)  (cytosol)
   Genes: WP_044430726.1

2. Aldehyde dehydrogenase  aminoacetaldehyde  NAD
   H2O + NAD+ + Aminoacetaldehyde => Glycine + H+ + NADH  (cytosol)
   Genes: WP_044430726.1

3. Aldehyde dehydrogenase  hexanal  NAD, EC 1.2.1.3, 1.2.1.36, 1.2.1.48
   H2O + NAD+ + Hexanal => 2 H+ + Hexanoate (n-C6:0) + NADH  (cytosol)
   Genes: WP_044430726.1

4. FORAMD, EC 3.5.1.49
   H2O + Formamide => Formate + Ammonium  (cytosol)
   Genes: WP_044431681.1

5. Glyoxalate carboligase, EC 4.1.1.47
   2 Glyoxylate + H+ => CO2 + 2 Hydroxy 3 oxopropanoate  (cytosol)
   Genes: WP_044430718.1

6. 2 hydroxy 3 oxopropionate reductase  NAD, EC 1.1.1, 1.1.1.60
   (R)-Glycerate + NAD+ <=> H+ + NADH + 2 Hydroxy 3 oxopropanoate  (cytosol)

7. Inositol catabolic reactions  lumped
   ATP + 2-Inosose => ADP + Dihydroxyacetone phosphate + 2 H+ + Malonate semialdehyde  (cytosol)

8. Alpha N arabinofuranosidase
   3 H2O + Alpha L Arabinan => 3 L-Arabinose  (extracellular space)
   Genes: WP_044426833.1

9. Maltodextrin glucosidase  dextrin
   2 H2O + Dextrin => 2 D-Glucose  (cytosol)
   Genes: WP_044427032.1

10. Tartrate decarboxylase, EC 4.1.1.73
   H+ + L-tartrate => CO2 + (R)-Glycerate  (cytosol)
   Genes: WP_044434434.1

Genes: WP_044430726.1, WP_044431681.1, WP_044430718.1, WP_044426833.1, WP_044427032.1, WP_044434434.1